One subsystem of AGORA2 Eggerthella lenta CC75D52, a genome-scale metabolic model of Eggerthella lenta CC75D52, version 2.01: 12 reactions and 12 genes.

1. Deoxylimonate A-ring-lactonohydrolase
   Deoxylimonate + Water ⇌ Deoxylimononic acid D-ring-lactone + proton  (cytosol)
   Genes: Eggerthella_lenta_CC75D52.CDS.479 or Eggerthella_lenta_CC75D52.CDS.3120 or Eggerthella_lenta_CC75D52.CDS.3120_CDS or Eggerthella_lenta_CC75D52.CDS.479_CDS

2. hydroxycinnamoyl-CoA:anthocyanidin 3,5-diglucoside 5-O-glucoside-6-O-hydroxycinnamoyltransferase
   Caffeoyl-CoA + Pelargonidin 3,5-di-beta-D-glucoside ⇌ Coenzyme A + proton + Pelargonidin 3-glucoside 5-caffeoylglucoside  (cytosol)
   Genes: Eggerthella_lenta_CC75D52.CDS.1227 or Eggerthella_lenta_CC75D52.CDS.1227_CDS

3. hydroxycinnamoyl-CoA:anthocyanidin 3,5-diglucoside 5-O-glucoside-6-O-hydroxycinnamoyltransferase
   Caffeoyl-CoA + Delphinidin 3,5-diglucoside ⇌ Coenzyme A + Delphinidin 3-glucoside 5-caffoyl-glucoside + proton  (cytosol)
   Genes: Eggerthella_lenta_CC75D52.CDS.1227_CDS or Eggerthella_lenta_CC75D52.CDS.1227

4. hydroxycinnamoyl-CoA:anthocyanidin 3,5-diglucoside 5-O-glucoside-6-O-hydroxycinnamoyltransferase
   4-coumaroyl-CoA(4-) + Pelargonidin 3,5-di-beta-D-glucoside ⇌ Pelargonidin 3-O-beta-D-glucoside 5-O-(6-coumaroyl-beta-D-glucoside) + Coenzyme A  (cytosol)
   Genes: Eggerthella_lenta_CC75D52.CDS.1227 or Eggerthella_lenta_CC75D52.CDS.1227_CDS

5. hydroxycinnamoyl-CoA:anthocyanidin 3,5-diglucoside 5-O-glucoside-6-O-hydroxycinnamoyltransferase
   4-coumaroyl-CoA(4-) + Delphinidin 3,5-diglucoside ⇌ Delphinidin 3-O-beta-D-glucoside 5-O-(6-coumaroyl-beta-D-glucoside) + Coenzyme A  (cytosol)
   Genes: Eggerthella_lenta_CC75D52.CDS.1227_CDS or Eggerthella_lenta_CC75D52.CDS.1227

6. hydroxycinnamoyl-CoA:anthocyanidin 3,5-diglucoside 5-O-glucoside-6-O-hydroxycinnamoyltransferase
   Caffeoyl-CoA + Cyanin ⇌ Cyanidin 3-glucoside 5-caffeoylglucoside + Coenzyme A + proton  (cytosol)
   Genes: Eggerthella_lenta_CC75D52.CDS.1227 or Eggerthella_lenta_CC75D52.CDS.1227_CDS

7. hydroxycinnamoyl-CoA:anthocyanidin 3,5-diglucoside 5-O-glucoside-6-O-hydroxycinnamoyltransferase
   4-coumaroyl-CoA(4-) + Cyanin ⇌ Cyanidin 3-O-beta-D-glucoside 5-O-(6-coumaroyl-beta-D-glucoside) + Coenzyme A  (cytosol)
   Genes: Eggerthella_lenta_CC75D52.CDS.1227 or Eggerthella_lenta_CC75D52.CDS.1227_CDS

8. 4-Methylumbelliferyl-acetate acylhydrolase
   4-Methylumbelliferyl acetate + Water ⇌ Acetate + proton + Hymecromone  (cytosol)
   Genes: Eggerthella_lenta_CC75D52.CDS.2325_CDS or Eggerthella_lenta_CC75D52.CDS.2325

9. S-adenosyl-L-methionine:16-methoxy-2,3-dihydro-3-hydroxytabersonine N-methyltransferase
   16-Methoxy-2,3-dihydro-3-hydroxytabersonine + S-Adenosyl-L-methionine ⇌ S-Adenosyl-L-homocysteine + Deacetoxyvindoline + proton  (cytosol)
   Genes: Eggerthella_lenta_CC75D52.CDS.133_CDS or Eggerthella_lenta_CC75D52.CDS.133

10. (R)-mandelate:NAD+ 2-oxidoreductase
   Nicotinamide adenine dinucleotide + (R)-Mandelate ⇌ Benzoylformate + proton + Nicotinamide adenine dinucleotide - reduced  (cytosol)
   Genes: Eggerthella_lenta_CC75D52.CDS.1149 or Eggerthella_lenta_CC75D52.CDS.1149_CDS

11. (R)-(+)-Citronellal:NAD+ Oxidoreductase
   Water + Nicotinamide adenine dinucleotide + (R)-(+)-Citronellal ⇌ Citronellate + 2 proton + Nicotinamide adenine dinucleotide - reduced  (cytosol)
   Genes: Eggerthella_lenta_CC75D52.CDS.1149 or Eggerthella_lenta_CC75D52.CDS.1149_CDS

12. (S)-(-)-Citronellal:NAD+ Oxidoreductase
   Water + Nicotinamide adenine dinucleotide + (S)-3,7-Dimethyloct-6-enal ⇌ Citronellate + 2 proton + Nicotinamide adenine dinucleotide - reduced  (cytosol)
   Genes: Eggerthella_lenta_CC75D52.CDS.1149_CDS or Eggerthella_lenta_CC75D52.CDS.1149

Genes: Eggerthella_lenta_CC75D52.CDS.479, Eggerthella_lenta_CC75D52.CDS.3120, Eggerthella_lenta_CC75D52.CDS.3120_CDS, Eggerthella_lenta_CC75D52.CDS.479_CDS, Eggerthella_lenta_CC75D52.CDS.1227, Eggerthella_lenta_CC75D52.CDS.1227_CDS, Eggerthella_lenta_CC75D52.CDS.2325_CDS, Eggerthella_lenta_CC75D52.CDS.2325, Eggerthella_lenta_CC75D52.CDS.133_CDS, Eggerthella_lenta_CC75D52.CDS.133, Eggerthella_lenta_CC75D52.CDS.1149, Eggerthella_lenta_CC75D52.CDS.1149_CDS

Subsystem: Flavonoid, isoflavonoid, and polyphenol metabolism